# Nitrotoluene degradation - Mycobacterium gallinarum
KEGG pathway mgau00633
Organism: Mycobacterium gallinarum (Prokaryotes > Bacteria > Actinomycetota > Mycobacterium)
The steps and any description are KEGG's general ones. This genome's genes are matched to them by orthology.
Class: Metabolism > Xenobiotics biodegradation and metabolism

[Reactions]
Trinitrotoluene => 4-Hydroxylamino-2,6-dinitrotoluene. Trinitrotoluene + 2 NADPH + 2 H+ <=> 4-Hydroxylamino-2,6-dinitrotoluene + 2 NADP+ + H2O (R08014, EC 1.-.-.-). Catalysed by N-ethylmaleimide reductase: MGALJ_35910.
2,4-Diamino-6-nitrotoluene <=> 2,4-Diamino-6-hydroxylaminotoluene (R08034, EC 1.12.99.6). Catalysed by hydrogenase large subunit: MGALJ_08720; hydrogenase small subunit: MGALJ_08730.
2,4-Diamino-6-nitrotoluene => 4-Acetamido-2-amino-6-nitrotoluene. 2,4-Diamino-6-nitrotoluene + Acetyl-CoA <=> 4-Acetamido-2-amino-6-nitrotoluene + CoA (R08036, EC 2.3.1.5). Catalysed by arylamine N-acetyltransferase: MGALJ_47190.
Trinitrotoluene => 4-Hydroxylamino-2,6-dinitrotoluene. Trinitrotoluene + 2 NADH + 2 H+ <=> 4-Hydroxylamino-2,6-dinitrotoluene + 2 NAD+ + H2O (R08017, EC 1.-.-.-). Catalysed by N-ethylmaleimide reductase: MGALJ_35910.
Trinitrotoluene => 2-Hydroxylamino-4,6-dinitrotoluene. Trinitrotoluene + 2 NADH + 2 H+ <=> 2-Hydroxylamino-4,6-dinitrotoluene + 2 NAD+ + H2O (R08042, EC 1.-.-.-). Catalysed by N-ethylmaleimide reductase: MGALJ_35910.
